MapMan bin: Coenzyme metabolism > molybdenum cofactor biosynthesis > precursor Z biosynthesis
Species: Prasinoderma coloniale
Database: MapMan bin assignment (PLAZA 5.0)
Identifier: 7.1.1
Parent bin: Coenzyme metabolism > molybdenum cofactor biosynthesis
Child terms with annotated genes: Coenzyme metabolism > molybdenum cofactor biosynthesis > precursor Z biosynthesis > cyclic pyranopterin monophosphate synthase (CNX2) (1); Coenzyme metabolism > molybdenum cofactor biosynthesis > precursor Z biosynthesis > accessory protein (CNX3) (1)

Coenzyme metabolism > molybdenum cofactor biosynthesis > precursor Z biosynthesis > cyclic pyranopterin monophosphate synthase (CNX2) (1):
- PRCOL_00002201

Coenzyme metabolism > molybdenum cofactor biosynthesis > precursor Z biosynthesis > accessory protein (CNX3) (1):
- PRCOL_00000953
